Organism: Enterobacter genomosp. O. Proteins placed by automatic annotation (unreviewed entries).

Member: pyruvate, water dikinase (EC 2.7.9.2). Genes: AWI28_22090 (A0A0X4EHS9)
  pyruvate + ATP + H2O = phosphoenolpyruvate + AMP + phosphate + 2 H(+) [RHEA:11364]
Member: glucose-6-phosphate isomerase (EC 5.3.1.9). Genes: pgi (AWI28_08075, A0A0X4EC10)
  alpha-D-glucose 6-phosphate = beta-D-fructose 6-phosphate [RHEA:11816]
Member: triose-phosphate isomerase (EC 5.3.1.1). Genes: tpiA (AWI28_18755, A0A0X4ELH7)
  D-glyceraldehyde 3-phosphate = dihydroxyacetone phosphate [RHEA:18585]
Member: phosphoenolpyruvate carboxykinase (ATP) (EC 4.1.1.49). Genes: pckA (AWI28_15450, A0A0X4EQ45)
  oxaloacetate + ATP = phosphoenolpyruvate + ADP + CO2 [RHEA:18617]

Pathway: gluconeogenesis (carbohydrate biosynthesis) in Enterobacter genomosp. O.
